One subsystem of AGORA2 Escherichia fergusonii ATCC 35469, a genome-scale metabolic model of Escherichia fergusonii ATCC 35469, version 2.01: 13 reactions and 11 genes.

1. ATP:Pantothenate 4-Phosphotransferase, EC 2.7.1.33
   ATP + pantetheine ⇌ ADP + H+ + Pantetheine 4-phosphate  (cytosol)
   Genes: 585054.5.3638_7.peg

2. Phosphopantetheine Adenylyltransferase (Ec 2.7.7.3)
   ATP + H+ + Pantetheine 4-phosphate → Dephospho-CoA + Diphosphate  (cytosol)
   Genes: 585054.5.3773_15.peg

3. Dephospho Coenzyme A Kinase, EC 2.7.1.24
   ATP + Dephospho-CoA → ADP + CoA + H+  (cytosol)
   Genes: 585054.5.130_12.peg

4. 2 dehydropantoate formaldehyde lyase 3 methyl 2 oxobutanoate forming
   2-Dehydropantoate ⇌ 3-methyl-2-oxobutanoate + formaldehyde  (cytosol)
   Genes: g.2499.peg.2510

5. 3-methyl-2-oxobutanoate hydroxymethyltransferase, EC 2.1.2.11
   3-methyl-2-oxobutanoate + H2O + 5,10-Methylenetetrahydrofolate → 2-Dehydropantoate + 5,6,7,8-Tetrahydrofolate  (cytosol)
   Genes: 585054.5.162.peg

6. 2-dehydropantoate 2-reductase, EC 1.1.1.169
   2-Dehydropantoate + H+ + NADPH → NADP+ + (R)-Pantoate  (cytosol)
   Genes: 585054.5.2514.peg

7. pantothenate synthase, EC 6.3.2.1
   beta-alanine + ATP + (R)-Pantoate → AMP + H+ + (R)-Pantothenate + Diphosphate  (cytosol)
   Genes: 585054.5.161.peg

8. Pantothenate Kinase, EC 2.7.1.33
   ATP + (R)-Pantothenate → D-4-Phosphopantothenate + ADP + H+  (cytosol)
   Genes: 585054.5.3638_7.peg

9. Phosphopantothenate-Cysteine Ligase, EC 6.3.2.-, 6.3.2.5
   D-4-Phosphopantothenate + ATP + L-cysteine → N-((R)-4-Phosphopantothenoyl)-L-cysteine + AMP + H+ + Diphosphate  (cytosol)
   Genes: 585054.5.peg.3778

10. Phosphopantothenoylcysteine Decarboxylase, EC 4.1.1.36
   N-((R)-4-Phosphopantothenoyl)-L-cysteine + H+ → CO2 + Pantetheine 4-phosphate  (cytosol)
   Genes: 585054.5.3778.peg

11. (R)-4-Phosphopantothenate:L-Cysteine Ligase Ec:6.3.2.5
   D-4-Phosphopantothenate + CTP + L-cysteine → N-((R)-4-Phosphopantothenoyl)-L-cysteine + CMP + H+ + Diphosphate  (cytosol)
   Genes: 585054.5.3778.peg

12. acyl-carrier protein synthase, EC 2.7.8.7
   apoprotein + CoA → acyl carrier protein + H+ + adenosine 3,5-bismonophosphate(4-)  (cytosol)
   Genes: g.2499.peg.3156

13. [acyl-carrier-protein] phosphodiesterase, EC 3.1.4.14
   acyl carrier protein + H2O → apoprotein + H+ + Pantetheine 4-phosphate  (cytosol)
   Genes: g.2499.peg.1672

Genes: g.2499.peg.2510, g.2499.peg.3156, g.2499.peg.1672, 585054.5.130_12.peg, 585054.5.2514.peg, 585054.5.162.peg, 585054.5.161.peg, 585054.5.3638_7.peg, 585054.5.3778.peg, 585054.5.peg.3778, 585054.5.3773_15.peg

Subsystem: CoA synthesis